Organism: Bos taurus

Receptors in cell-cell communication lists:
EFNA1 (Ephrin-A1): listed by ConnectomeDB2025; inferred from the human pair; PMID 22568954
EFNA2: listed by ConnectomeDB2025; inferred from the human pair; PMID 22568954
EFNA3: listed by ConnectomeDB2025; inferred from the human pair; PMID 22568954
EFNA4: listed by ConnectomeDB2025; inferred from the human pair; PMID 22568954
EFNA5: listed by ConnectomeDB2025; inferred from the human pair; PMID 22568954, 22976838

Ligand: EPHA7